Glycosphingolipid biosynthesis - globo and isoglobo series - Bemisia tabaci (sweet potato whitefly)
KEGG pathway btab00603
Organism: Bemisia tabaci (sweet potato whitefly) (Eukaryotes > Animals > Insects > other Insecta)
Derived from the reference map by orthology, which does not show that the pathway is active here.
Class: Metabolism > Glycan biosynthesis and metabolism

[Reactions]
  Lactosylceramide => Globotriaosylceramide. UDP-D-galactose + Lactosylceramide <=> UDP + Globotriaosylceramide (R05960, EC 2.4.1.228). Catalysed by lactosylceramide 4-alpha-galactosyltransferase: 109031587, 109033354, 109033359, 109033413, 109034972, 109043166.
  Globoside => Globotriaosylceramide. H2O + Globoside <=> N-Acetyl-D-galactosamine + Globotriaosylceramide (R05963, EC 3.2.1.52). Catalysed by hexosaminidase: 109034718, 109038991, 109039878, 109041442, 109042328, 109042529.
  Forssman antigen => Globoside. H2O + Forssman antigen <=> N-Acetyl-D-galactosamine + Globoside (R05966, EC 3.2.1.49). Catalysed by alpha-N-acetylgalactosaminidase: 109031143.
  Globoside => IV4-alpha-Gal-Gb4Cer. UDP-D-galactose + Globoside <=> UDP + IV4-alpha-Gal-Gb4Cer (R11376, EC 2.4.1.228). Catalysed by lactosylceramide 4-alpha-galactosyltransferase: 109031587, 109033354, 109033359, 109033413, 109034972, 109043166.
  NORint => NOR2 antigen. UDP-D-galactose + NORint <=> UDP + NOR2 antigen (R11377, EC 2.4.1.228). Catalysed by lactosylceramide 4-alpha-galactosyltransferase: 109031587, 109033354, 109033359, 109033413, 109034972, 109043166.

[Compounds on the reference map, across all species]
Lactosylceramide; Globotriaosylceramide; Globoside; Forssman antigen; IV3GalNAcb-Gb4Cer; Galactosylgloboside; Monosialylgalactosylgloboside; Globo-H; V3(NeuAc)2-Gb5Cer; (Gal)3 (GalNAc)1 (Glc)1 (Neu5Ac)2 (Cer)1; (Gal)3 (GalNAc)1 (Glc)1 (GlcNAc)1 (Cer)1; (Gal)4 (GalNAc)1 (Glc)1 (GlcNAc)1 (Cer)1; (Gal)4 (GalNAc)1 (Glc)1 (GlcNAc)1 (LFuc)1 (Cer)1; GalGb3Cer; (Gal)4 (Glc)1 (Cer)1; (Gal)5 (Glc)1 (Cer)1; Disialosylglobopentaosylceramide; iGb4-Cer; iGb3-Cer; Globo-A; (Gal)2 (GalNAc)2 (Glc)1 (Cer)1; IV4-alpha-Gal-Gb4Cer; NORint; NOR2 antigen; Globo-B

[Related pathways]
  Sphingolipid metabolism
